RNA biosynthesis > transcriptional regulation > transcription factor (GRAS)
Setaria viridis, MapMan bin assignment (PLAZA 5.0)

Identifier: 15.5.12
Parent bin: RNA biosynthesis > transcriptional regulation

Genes assigned to this bin (57):
- LOC117833228 (scarecrow-like protein 3)
- LOC117833268 (putative disease resistance protein RGA1)
- LOC117833491 (protein SCARECROW)
- LOC117833823 (GRAS family protein RAM1)
- LOC117834702 (scarecrow-like protein 9)
- LOC117835271 (scarecrow-like protein 34)
- LOC117835667 (protein NODULATION SIGNALING PATHWAY 1)
- LOC117835827 (scarecrow-like protein 21)
- LOC117835913 (protein SHORT-ROOT 2)
- LOC117836481 (scarecrow-like protein 9)
- LOC117836733 (scarecrow-like protein 30)
- LOC117836965 (scarecrow-like protein 6)
- LOC117837224 (scarecrow-like protein 21)
- LOC117838085 (scarecrow-like protein 9)
- LOC117838421 (scarecrow-like protein 6)
- LOC117838480 (scarecrow-like protein 21)
- LOC117838658 (DELLA protein DWARF8)
- LOC117840088 (protein NODULATION SIGNALING PATHWAY 2)
- LOC117840367 (SCARECROW-LIKE protein 7)
- LOC117842533 (scarecrow-like protein 32)
- LOC117843608 (chitin-inducible gibberellin-responsive protein 1)
- LOC117843777 (protein MONOCULM 1)
- LOC117844476 (protein NODULATION SIGNALING PATHWAY 1)
- LOC117846427 (chitin-inducible gibberellin-responsive protein 2)
- LOC117846487 (protein SHORT-ROOT 1)
- LOC117846545 (scarecrow-like protein 23)
- LOC117847865 (scarecrow-like protein 32)
- LOC117849010 (protein SLENDER RICE1-LIKE 2)
- LOC117849072 (scarecrow-like protein 23)
- LOC117849146 (scarecrow-like protein 3)
- LOC117849444 (scarecrow-like protein 34)
- LOC117849765 (scarecrow-like protein 1)
- LOC117850971 (scarecrow-like protein 30)
- LOC117850972 (scarecrow-like protein 9)
- LOC117850973 (scarecrow-like protein 9)
- LOC117851385 (scarecrow-like protein 6)
- LOC117851628 (protein MONOCULM 1)
- LOC117854019 (protein DWARF AND LOW-TILLERING)
- LOC117854530 (scarecrow-like protein 3)
- LOC117855505 (protein SLENDER RICE1-LIKE 1)
- LOC117857538 (scarecrow-like protein 9)
- LOC117857944 (GRAS family protein RAD1)
- LOC117858169 (scarecrow-like protein 1)
- LOC117862480 (scarecrow-like protein 3)
- LOC117862481 (scarecrow-like protein 3)
- LOC117864461 (protein SCARECROW)
- LOC117864707 (scarecrow-like protein 23)
- LOC117864731 (scarecrow-like protein 34)
- LOC117864732 (scarecrow-like protein 9)
- LOC117864878 (scarecrow-like protein 9)
- LOC117864923 (protein NODULATION SIGNALING PATHWAY 2)
- LOC117864942 (scarecrow-like protein 3)
- LOC117865407 (scarecrow-like protein 21)
- LOC117865706 (uncharacterized LOC117865706)
- LOC117865999 (scarecrow-like protein 14)
- LOC117866899 (scarecrow-like protein 34)
- LOC117866900 (scarecrow-like protein 9)
